# NPY1R
Organism: Macaca mulatta

Ligands in cell-cell communication lists:
NPY (Pro-neuropeptide Y): listed by ConnectomeDB2025; inferred from the human pair; PMID 15966750, 35165283
PPY (Pancreatic polypeptide): listed by ConnectomeDB2025; inferred from the human pair; PMID 15966750
PYY: listed by ConnectomeDB2025; inferred from the human pair; PMID 12665544